# Phenylalanine, tyrosine and tryptophan biosynthesis - Aerosticca soli
KEGG pathway rbd00400
Organism: Aerosticca soli (Prokaryotes > Bacteria > other Gammaproteobacteria > Aerosticca)
The steps and any description are KEGG's general ones. This genome's genes are matched to them by orthology.
Only part of this genome's gene assignments is listed here.
Class: Metabolism > Amino acid metabolism

Shikimate pathway, phosphoenolpyruvate + erythrose-4P => chorismate (module M00022, complete in this genome):
1) Phosphoenolpyruvate + D-Erythrose 4-phosphate => 2-Dehydro-3-deoxy-D-arabino-heptonate 7-phosphate. Phosphoenolpyruvate + D-Erythrose 4-phosphate + H2O <=> 2-Dehydro-3-deoxy-D-arabino-heptonate 7-phosphate + Orthophosphate (R01826, EC 2.5.1.54). Catalysed by 3-deoxy-7-phosphoheptulonate synthase: ALSL_0290, ALSL_2007.
2) 2-Dehydro-3-deoxy-D-arabino-heptonate 7-phosphate => 3-Dehydroquinate. 2-Dehydro-3-deoxy-D-arabino-heptonate 7-phosphate <=> 3-Dehydroquinate + Orthophosphate (R03083, EC 4.2.3.4). Catalysed by 3-dehydroquinate synthase: ALSL_1470.
3) 3-Dehydroquinate <=> 3-Dehydroshikimate. 3-Dehydroquinate <=> 3-Dehydroshikimate + H2O (R03084, EC 4.2.1.10). Catalysed by 3-dehydroquinate dehydratase II: ALSL_0131.
4) 3-Dehydroshikimate <=> Shikimate. Shikimate + NADP+ <=> 3-Dehydroshikimate + NADPH + H+ (R02413, EC 1.1.1.25). Catalysed by shikimate dehydrogenase: ALSL_2676.
5) Shikimate => Shikimate 3-phosphate. ATP + Shikimate <=> ADP + Shikimate 3-phosphate (R02412, EC 2.7.1.71). Catalysed by shikimate kinase: ALSL_1469.
6) Shikimate 3-phosphate <=> 5-O-(1-Carboxyvinyl)-3-phosphoshikimate. Phosphoenolpyruvate + Shikimate 3-phosphate <=> Orthophosphate + 5-O-(1-Carboxyvinyl)-3-phosphoshikimate (R03460, EC 2.5.1.19). Catalysed by 3-phosphoshikimate 1-carboxyvinyltransferase: ALSL_0450.
7) 5-O-(1-Carboxyvinyl)-3-phosphoshikimate => Chorismate. 5-O-(1-Carboxyvinyl)-3-phosphoshikimate <=> Chorismate + Orthophosphate (R01714, EC 4.2.3.5). Catalysed by chorismate synthase: ALSL_1014.

Tryptophan biosynthesis, chorismate => tryptophan (module M00023, complete in this genome):
1) Chorismate => Anthranilate. Chorismate + Ammonia <=> Anthranilate + Pyruvate + H2O (R00985, EC 4.1.3.27). Catalysed by anthranilate synthase component I: ALSL_2204; anthranilate synthase component II: ALSL_2293. Alternatively: Chorismate + L-Glutamine <=> Anthranilate + Pyruvate + L-Glutamate (R00986, EC 4.1.3.27). Catalysed by anthranilate synthase component I: ALSL_2204; anthranilate synthase component II: ALSL_2293.
2) Anthranilate <=> N-(5-Phospho-D-ribosyl)anthranilate. N-(5-Phospho-D-ribosyl)anthranilate + Diphosphate <=> Anthranilate + 5-Phospho-alpha-D-ribose 1-diphosphate (R01073, EC 2.4.2.18). Catalysed by anthranilate phosphoribosyltransferase: ALSL_2292.
3) N-(5-Phospho-D-ribosyl)anthranilate <=> 1-(2-Carboxyphenylamino)-1-deoxy-D-ribulose 5-phosphate (R03509, EC 5.3.1.24). Catalysed by phosphoribosylanthranilate isomerase: ALSL_0986.
4) 1-(2-Carboxyphenylamino)-1-deoxy-D-ribulose 5-phosphate <=> Indoleglycerol phosphate. 1-(2-Carboxyphenylamino)-1-deoxy-D-ribulose 5-phosphate <=> Indoleglycerol phosphate + CO2 + H2O (R03508, EC 4.1.1.48). Catalysed by indole-3-glycerol phosphate synthase: ALSL_2291.
5) Indoleglycerol phosphate <=> L-Tryptophan. L-Serine + Indoleglycerol phosphate <=> L-Tryptophan + D-Glyceraldehyde 3-phosphate + H2O (R02722, EC 4.2.1.20). Catalysed by tryptophan synthase alpha chain: ALSL_0989; tryptophan synthase beta chain: ALSL_0988.

Phenylalanine biosynthesis, chorismate => phenylpyruvate => phenylalanine (module M00024, complete in this genome):
1) Chorismate <=> Prephenate (R01715, EC 5.4.99.5). Catalysed by chorismate mutase / prephenate dehydratase: ALSL_0449.
2) Prephenate => Phenylpyruvate. Prephenate <=> Phenylpyruvate + H2O + CO2 (R01373, EC 4.2.1.51). Catalysed by chorismate mutase / prephenate dehydratase: ALSL_0449.
3) Phenylpyruvate <=> L-Phenylalanine. L-Phenylalanine + 2-Oxoglutarate <=> Phenylpyruvate + L-Glutamate (R00694, EC 2.6.1.1, 2.6.1.57, 2.6.1.9). Catalysed by aspartate aminotransferase: ALSL_1628; histidinol-phosphate aminotransferase: ALSL_1895; aromatic-amino-acid transaminase: ALSL_2345.

Further reactions:
3-(4-Hydroxyphenyl)pyruvate <=> L-Tyrosine. L-Tyrosine + 2-Oxoglutarate <=> 3-(4-Hydroxyphenyl)pyruvate + L-Glutamate (R00734, EC 2.6.1.1, 2.6.1.57, 2.6.1.9). Catalysed by aspartate aminotransferase: ALSL_1628; histidinol-phosphate aminotransferase: ALSL_1895; aromatic-amino-acid transaminase: ALSL_2345.
Prephenate => L-Arogenate. Oxaloacetate + L-Arogenate <=> L-Aspartate + Prephenate (R01731, EC 2.6.1.57). Catalysed by aromatic-amino-acid transaminase: ALSL_2345.
L-Arogenate => L-Phenylalanine. L-Arogenate <=> L-Phenylalanine + H2O + CO2 (R00691, EC 4.2.1.51). Catalysed by chorismate mutase / prephenate dehydratase: ALSL_0449.
Indoleglycerol phosphate <=> Indole. Indoleglycerol phosphate <=> Indole + D-Glyceraldehyde 3-phosphate (R02340, EC 4.2.1.20). Catalysed by tryptophan synthase alpha chain: ALSL_0989; tryptophan synthase beta chain: ALSL_0988.
Indole => L-Tryptophan. L-Serine + Indole <=> L-Tryptophan + H2O (R00674, EC 4.2.1.20). Catalysed by tryptophan synthase alpha chain: ALSL_0989; tryptophan synthase beta chain: ALSL_0988.
L-Phenylalanine => L-Tyrosine. Tetrahydrobiopterin + L-Phenylalanine + Oxygen <=> Dihydrobiopterin + L-Tyrosine + H2O (R01795, EC 1.14.16.1). Catalysed by phenylalanine-4-hydroxylase: ALSL_0025.

Modules complete in this genome:
Shikimate pathway, phosphoenolpyruvate + erythrose-4P => chorismate (M00022)
Tryptophan biosynthesis, chorismate => tryptophan (M00023)
Phenylalanine biosynthesis, chorismate => phenylpyruvate => phenylalanine (M00024)
